A KEGG organism pathway
Organism: Rhodococcus triatomae (Prokaryotes > Bacteria > Actinomycetota > Rhodococcus)
Derived from the reference map by orthology, which does not show that the pathway is active here.

Genes
  G4H71_01035: DEDD exonuclease domain-containing protein [K02342; EC 2.7.7.7]
  dnaE (G4H71_00760): DNA polymerase III subunit alpha [K02337; EC 2.7.7.7]
  G4H71_08570: DNA polymerase III subunit gamma and tau [K02343; EC 2.7.7.7]
  G4H71_08060: DNA polymerase III subunit delta' [K02341; EC 2.7.7.7]
  holA (G4H71_01725): DNA polymerase III subunit delta [K02340; EC 2.7.7.7]
  G4H71_10080: DNA polymerase III subunit beta [K02338; EC 2.7.7.7]
  dnaB (G4H71_11040): replicative DNA helicase [K02314; EC 5.6.2.3]
  G4H71_01470: DNA primase [K02316; EC 2.7.7.101]
  G4H71_02065: single-stranded DNA-binding protein [K03111]
  G4H71_11025: single-stranded DNA-binding protein [K03111]
  G4H71_12245: ribonuclease HI [K03469; EC 3.1.26.4]
  G4H71_01240: bifunctional RNase H/acid phosphatase [K22316; EC 3.1.26.4, 3.1.3.73]
  G4H71_19095: ribonuclease HII [K03470; EC 3.1.26.4]
  polA (G4H71_00340): DNA polymerase I [K02335; EC 2.7.7.7]
  ligA (G4H71_18675): NAD-dependent DNA ligase LigA [K01972; EC 6.5.1.2]

This pathway is DNA replication - Rhodococcus triatomae.
KEGG pathway rtm03030
Class: Genetic Information Processing > Replication and repair
